Menaquinone biosynthesis in Candidatus Peribacter riflensis

Genome GCA_001430755.1 (Other_Bacteria); 1 of 12 orthologous groups present.

- MenH, 2-succinyl-6-hydroxy-2,4-cyclohexadiene-1-carboxylate synthase (COG0596; EC 4.2.99.20): PeribacterA2_0616 (ALM09989.1, 243 aa)
Not found in this genome: MenF (COG1169), MenD (COG1165), MenC (COG1441), MenE/FadK (COG0318), MenB (COG0447), FadM (COG0824), MenA (COG1575), MqnA (COG1427), Add (COG1816), MtnN (COG0775), MqnD (COG2107)
